Siroheme biosynthesis in Pseudomonas trivialis

Class: Porphyrin-containing compound metabolism. Proteins placed by automatic annotation (unreviewed entries).

Sub-pathway: precorrin-2 from uroporphyrinogen III
Step 1 of 1: uroporphyrinogen-III C-methyltransferase (EC 2.1.1.107); sirohydrochlorin ferrochelatase (EC 4.99.1.4); precorrin-2 dehydrogenase (EC 1.3.1.76). Genes: cysG (AA957_25860, A0A0H5AGU8)
  uroporphyrinogen III + 2 S-adenosyl-L-methionine = precorrin-2 + 2 S-adenosyl-L-homocysteine + H(+) [RHEA:32459]
  siroheme + 2 H(+) = sirohydrochlorin + Fe(2+) [RHEA:24360]
  precorrin-2 + NAD(+) = sirohydrochlorin + NADH + 2 H(+) [RHEA:15613]

Not placed at a step:
Other members. Genes: AA957_21770 (A0A0H5AVW4)
